MapMan bin: Cell wall organisation > hemicellulose > arabinogalactan > modification
Species: Oryza sativa ssp. indica
Database: MapMan bin assignment (PLAZA 5.0)
Identifier: 21.2.5.2
Parent bin: Cell wall organisation > hemicellulose > arabinogalactan
Child terms with annotated genes: Cell wall organisation > hemicellulose > arabinogalactan > modification > beta-1,3-galactosidase (GH43) (2)

Cell wall organisation > hemicellulose > arabinogalactan > modification > beta-1,3-galactosidase (GH43) (2):
OsR498G0102448300.01, OsR498G1221368800.01
